# Tryptophan metabolism - Chlorobium phaeobacteroides BS1
KEGG pathway cpb00380
Organism: Chlorobium phaeobacteroides BS1 (Prokaryotes > Bacteria > Chlorobiota > Chlorobium)
Genes are placed on KEGG's reference pathway by orthology. The organism may not use every step.
Class: Metabolism > Amino acid metabolism

Reactions:
* 3-Hydroxyanthranilate => Cinnavalininate. 2 3-Hydroxyanthranilate + 4 Oxygen <=> Cinnavalininate + 2 Superoxide + 2 Hydrogen peroxide + 2 H+ (R02670, EC 1.11.1.21). Catalysed by catalase-peroxidase: Cphamn1_0152.
* Indole-3-acetaldehyde => Indole-3-acetate. Indole-3-acetaldehyde + NAD+ + H2O <=> Indole-3-acetate + NADH + H+ (R02678, EC 1.2.1.3). Catalysed by aldehyde dehydrogenase (NAD+): Cphamn1_2121.
* 3-Indoleacetonitrile => Indole-3-acetate. 3-Indoleacetonitrile + 2 H2O <=> Indole-3-acetate + Ammonia (R03093, EC 3.5.5.1). Catalysed by nitrilase: Cphamn1_1310.
* 2-Oxoadipate => Glutaryl-CoA. 2-Oxoadipate + CoA + NAD+ <=> Glutaryl-CoA + CO2 + NADH + H+ (R01933, EC 1.2.1.-). Catalysed by dihydrolipoyl dehydrogenase: Cphamn1_1045.
* 5-Hydroxyindoleacetaldehyde => 5-Hydroxyindoleacetate. 5-Hydroxyindoleacetaldehyde + NAD+ + H2O <=> 5-Hydroxyindoleacetate + H+ + NADH (R04903, EC 1.2.1.3). Catalysed by aldehyde dehydrogenase (NAD+): Cphamn1_2121.
